A KEGG organism pathway
Organism: Methanolobus zinderi (Prokaryotes > Archaea > Methanobacteriota > Methanolobus)
Projected from a reference pathway through KEGG orthologs, so not all of it need apply to this organism.
Only part of this genome's gene assignments is listed here.

Reactions
* D-Glyceraldehyde <=> D-Glycerate. D-Glyceraldehyde + NAD+ + H2O <=> D-Glycerate + NADH + H+ (R01752, EC 1.2.1.3). Catalysed by aldehyde dehydrogenase (NAD+): HWN40_05365.
* D-Glycerate => 2-Phospho-D-glycerate. D-Glycerate + ATP <=> 2-Phospho-D-glycerate + ADP (R08572, EC 2.7.1.165). Catalysed by glycerate 2-kinase: HWN40_03295.
* Glycerol <=> D-Glyceraldehyde. Glycerol + NADP+ <=> D-Glyceraldehyde + NADPH + H+ (R01041, EC 1.1.1.2). Catalysed by alcohol dehydrogenase (NADP+): HWN40_01110.

Name of this pathway: Glycerolipid metabolism - Methanolobus zinderi
KEGG pathway mzi00561
Class: Metabolism > Lipid metabolism
